Menaquinone biosynthesis in Flavobacterium nitrogenifigens

Class: Quinol/quinone metabolism. Proteins placed by automatic annotation (unreviewed entries).

Sub-pathway: menaquinol from 1,4-dihydroxy-2-naphthoate
Step 1 of 2: 1,4-dihydroxy-2-naphthoate polyprenyltransferase (EC 2.5.1.74). Genes: menA (SAMN06265220_1011308, A0A521BRJ0), menA (HNP37_004104, A0A7W7J0M5)
  an all-trans-polyprenyl diphosphate + 1,4-dihydroxy-2-naphthoate + H(+) = a 2-demethylmenaquinol + CO2 + diphosphate [RHEA:26478]
Step 2 of 2: demethylmenaquinone methyltransferase (EC 2.1.1.163). Genes: menG (SAMN06265220_102197, A0A521CDQ3), menG (HNP37_000433, A0A7W7ITV8)
  a 2-demethylmenaquinol + S-adenosyl-L-methionine = a menaquinol + S-adenosyl-L-homocysteine + H(+) [RHEA:42640]

Not placed at a step:
Member: 2-succinyl-5-enolpyruvyl-6-hydroxy-3-cyclohexene-1-carboxylic-acid synthase (EC 2.2.1.9). Genes: menD (SAMN06265220_1011312, A0A521BTB8), menD (HNP37_004109, A0A7W7J0I7)
  isochorismate + 2-oxoglutarate + H(+) = 5-enolpyruvoyl-6-hydroxy-2-succinyl-cyclohex-3-ene-1-carboxylate + CO2 [RHEA:25593]
Member: 1,4-dihydroxy-2-naphthoyl-CoA synthase (EC 4.1.3.36). Genes: menB (SAMN06265220_1011309, A0A521BRP5), menB (HNP37_004105, A0A7W7J0T7)
  2-succinylbenzoyl-CoA + H(+) = 1,4-dihydroxy-2-naphthoyl-CoA + H2O [RHEA:26562]
